acyl carrier protein metabolism

Organism: Phyllostachys edulis
Source: MosobambooCyc enzyme list, placed on PMN pathways by enzyme name (computationally predicted pathway/genome database)

Identifier: PWY-6012
Synonyms: [acp] metabolism; ACP metabolism
Pathway class: Protein Modification
Evidence in the reference record: experimental

Summary (from the reference record of this pathway):
All polyketide synthases, fatty-acid synthases and non-ribosomal peptide synthases require post-translational modification of their constituent acyl-carrier-protein (ACP) domains to become catalytically active. The inactive apo-proteins are converted into their active holo-forms by transfer of the 4'-phosphopantetheine moiety of coenzyme A to the side chain hydroxy group of a conserved serine residue in each ACP domain. The human 4'-phosphopantetheinyl transferase enzyme can activate both the ACP domain of the human cytosolic multifunctional fatty acid synthase and that associated with human mitochondria as well as peptidyl-carrier and acyl-carrier proteins from prokaryotes [PMID 12815048]. In yeast, on the other hand, three different enzymes catalyze the activation of different ACP proteins. Removal of the 4-phosphopantetheinyl moiety from holo-ACP is carried out by EC 3.1.4.14, acyl carrier protein phosphodiesterase. The enzyme from E. coli has been characterized, and found not to be essential for growth. Its physiological role of is unknown [PMID 16107329].

Reactions in order:
1. all holo-acyl carrier proteins + H2O => 4'-phosphopantetheine + all apo-acyl carrier proteins + H+ (EC 3.1.4.14; 3.1.4.14-RXN)
   no enzyme is linked to this step in the database
   follows step 2
2. all apo-acyl carrier proteins + coenzyme A => adenosine 3',5'-bisphosphate + all holo-acyl carrier proteins + H+ (EC 2.7.8.7; HOLO-ACP-SYNTH-RXN)
   enzyme: holo-[acyl-carrier-protein] synthase, encoded by PH02Gene40902, PH02Gene42929, PH02Gene31764, PH02Gene11318, PH02Gene42729, PH02Gene41552

Genes (6): PH02Gene40902, PH02Gene42929, PH02Gene31764, PH02Gene11318, PH02Gene42729, PH02Gene41552
